# Cell wall organisation > pectin > homogalacturonan > biosynthesis > methyltransferase (QUA)

Organism: Carpinus fangiana
Source: MapMan bin assignment (PLAZA 5.0)

Genes assigned to this bin (1):
- Cfa004198

Identifier: 21.3.1.1.2
Parent bin: Cell wall organisation > pectin > homogalacturonan > biosynthesis
